EMBL GEMs Lactobacillus wasatchensis WDC04: Pyrimidine metabolism
Organism: Lactobacillus wasatchensis WDC04
3 reactions and 2 genes.
The model file names no subsystems; reactions are grouped by the subsystem or pathway that their identifiers have in BiGG, VMH, KEGG or MetaCyc, so a group may be only a fragment of its pathway.

reaction | equation | compartment | EC | gene rule | PMID
DCMP deaminase | DCMP + H+ + H2O <=> DUMP + Ammonium | cytosol | 3.5.4.12 | WP_044011374.1 | -
ITP:cytidine 5'-phosphotransferase | Cytidine + ITP => CMP + H+ + IDP | cytosol | 2.7.1.48 | WP_044010038.1 | -
Uridine kinase (ITP:Uridine) | ITP + Uridine => H+ + IDP + UMP | cytosol | 2.7.1.48 | WP_044010038.1 | -

Genes: WP_044011374.1, WP_044010038.1